AGORA2 Microvirga massiliensis JC119: Unassigned
Organism: Microvirga massiliensis JC119
5 reactions and 6 genes.
Reactions are grouped by the subsystem they have in other AGORA2 strains.

reaction | equation | compartment | EC | gene rule | PMID
r0318i: Propanoate:CoA ligase (AMP-forming) irreversible | ATP + proton + Propionate => Propinol adenylate + Diphosphate | cytoplasm | - | BN1233_RS02755 or BN1233_RS00045 or BN1233_RS12380 or BN1233_RS06170 | -
r0220: Propinol Adenylate:Coa Ligase (AMP-Forming) Ec:6.2.1.17 Ec:6.2.1.1 | Propinol adenylate + Coenzyme A <=> AMP + proton + Propanoyl-CoA | cytoplasm | 6.2.1.17 | BN1233_RS02755 or BN1233_RS06170 or BN1233_RS12380 or BN1233_RS00045 | -
r0339: ATP:(R)-Glycerate 3-Phosphotransferase Ec:2.7.1.31 | ATP + D-glycerate => 3-Phospho-D-glycerate + ADP + proton | cytoplasm | 2.7.1.31 | BN1233_RS06930 | -
r0422: Isocitrate:NADP+ Oxidoreductase (Decarboxylating) Ec:1.1.1.42 | Isocitrate + Nicotinamide adenine dinucleotide phosphate <=> oxalatosuccinate(3-) + proton + Nicotinamide adenine dinucleotide phosphate - reduced | cytoplasm | 1.1.1.42 | BN1233_RS35360 | -
r0082: Oxalosuccinate:NADP+ Oxidoreductase (Decarboxylating) Ec:1.1.1.42 | oxalatosuccinate(3-) + proton => 2-Oxoglutarate + Carbon dioxide | cytoplasm | 1.1.1.42 | BN1233_RS35360 | -

Genes: BN1233_RS35360, BN1233_RS02755, BN1233_RS06170, BN1233_RS12380, BN1233_RS00045, BN1233_RS06930